Organism: Arabidopsis thaliana

Ligands in cell-cell communication lists:
- AT1G24140: listed by PlantPhoneDB; from orthologs
- AT1G59970: listed by PlantPhoneDB; from orthologs
- AT3G21920: listed by PlantPhoneDB; from STRING
- MMP: listed by PlantPhoneDB; from orthologs

Receptor: AT4G23740